IMP biosynthesis via de novo pathway in Thermopolyspora flexuosa

Class: Purine metabolism. Proteins placed by automatic annotation (unreviewed entries).

Sub-pathway: IMP from 5-formamido-1-(5-phospho-D-ribosyl)imidazole-4-carboxamide
Step 1 of 1: IMP cyclohydrolase (EC 3.5.4.10); phosphoribosylaminoimidazolecarboxamide formyltransferase (EC 2.1.2.3). Genes: purH (FHX40_3719, A0A543J2B5)
  IMP + H2O = 5-formamido-1-(5-phospho-D-ribosyl)imidazole-4-carboxamide [RHEA:18445]
  (6R)-10-formyltetrahydrofolate + 5-amino-1-(5-phospho-beta-D-ribosyl)imidazole-4-carboxamide = 5-formamido-1-(5-phospho-D-ribosyl)imidazole-4-carboxamide + (6S)-5,6,7,8-tetrahydrofolate [RHEA:22192]

Sub-pathway: N(1)-(5-phospho-D-ribosyl)glycinamide from 5-phospho-alpha-D-ribose 1-diphosphate
Step 1 of 2: amidophosphoribosyltransferase (EC 2.4.2.14). Genes: purF (FHX40_4970, A0A543IQH4)
  5-phospho-beta-D-ribosylamine + L-glutamate + diphosphate = 5-phospho-alpha-D-ribose 1-diphosphate + L-glutamine + H2O [RHEA:14905]
Step 2 of 2: phosphoribosylamine--glycine ligase (EC 6.3.4.13). Genes: purD (FHX40_4823, A0A543IQ35)
  5-phospho-beta-D-ribosylamine + glycine + ATP = N(1)-(5-phospho-beta-D-ribosyl)glycinamide + ADP + phosphate + H(+) [RHEA:17453]

Sub-pathway: N(2)-formyl-N(1)-(5-phospho-D-ribosyl)glycinamide from N(1)-(5-phospho-D-ribosyl)glycinamide (10-formyl THF route)
Step 1 of 1: phosphoribosylglycinamide formyltransferase 1 (EC 2.1.2.2). Genes: purN (FHX40_3720, A0A543J2D8)
  N(1)-(5-phospho-beta-D-ribosyl)glycinamide + (6R)-10-formyltetrahydrofolate = N(2)-formyl-N(1)-(5-phospho-beta-D-ribosyl)glycinamide + (6S)-5,6,7,8-tetrahydrofolate + H(+) [RHEA:15053]

Sub-pathway: 5-amino-1-(5-phospho-D-ribosyl)imidazole from N(2)-formyl-N(1)-(5-phospho-D-ribosyl)glycinamide
Step 1 of 2: phosphoribosylformylglycinamidine synthase (EC 6.3.5.3). Genes: purL (FHX40_4978, A0A543IQG4), purS (FHX40_4981, A0A543IQI3)
  N(2)-formyl-N(1)-(5-phospho-beta-D-ribosyl)glycinamide + L-glutamine + ATP + H2O = 2-formamido-N(1)-(5-O-phospho-beta-D-ribosyl)acetamidine + L-glutamate + ADP + phosphate + H(+) [RHEA:17129]
Step 1 of 2: phosphoribosylformylglycinamidine synthase (EC 6.3.5.3); glutaminase (EC 3.5.1.2). Genes: purQ (FHX40_4979, A0A543IQG7)
  N(2)-formyl-N(1)-(5-phospho-beta-D-ribosyl)glycinamide + L-glutamine + ATP + H2O = 2-formamido-N(1)-(5-O-phospho-beta-D-ribosyl)acetamidine + L-glutamate + ADP + phosphate + H(+) [RHEA:17129]
  L-glutamine + H2O = L-glutamate + NH4(+) [RHEA:15889]
Step 2 of 2: phosphoribosylformylglycinamidine cyclo-ligase (EC 6.3.3.1). Genes: purM (FHX40_4969, A0A543IQI0)
  2-formamido-N(1)-(5-O-phospho-beta-D-ribosyl)acetamidine + ATP = 5-amino-1-(5-phospho-beta-D-ribosyl)imidazole + ADP + phosphate + H(+) [RHEA:23032]

Sub-pathway: 5-amino-1-(5-phospho-D-ribosyl)imidazole-4-carboxylate from 5-amino-1-(5-phospho-D-ribosyl)imidazole (N5-CAIR route)
Step 1 of 2: 5-(carboxyamino)imidazole ribonucleotide synthase (EC 6.3.4.18). Genes: purK (FHX40_3642, A0A543J251)
  5-amino-1-(5-phospho-beta-D-ribosyl)imidazole + hydrogencarbonate + ATP = 5-carboxyamino-1-(5-phospho-D-ribosyl)imidazole + ADP + phosphate + 2 H(+) [RHEA:19317]
Step 2 of 2: 5-(carboxyamino)imidazole ribonucleotide mutase (EC 5.4.99.18). Genes: purE (FHX40_3641, A0A543J247)
  5-carboxyamino-1-(5-phospho-D-ribosyl)imidazole + H(+) = 5-amino-1-(5-phospho-D-ribosyl)imidazole-4-carboxylate [RHEA:13193]

Sub-pathway: 5-amino-1-(5-phospho-D-ribosyl)imidazole-4-carboxamide from 5-amino-1-(5-phospho-D-ribosyl)imidazole-4-carboxylate
Step 1 of 2: phosphoribosylaminoimidazolesuccinocarboxamide synthase (EC 6.3.2.6). Genes: purC (FHX40_2955, A0A543J078)
  5-amino-1-(5-phospho-D-ribosyl)imidazole-4-carboxylate + L-aspartate + ATP = (2S)-2-[5-amino-1-(5-phospho-beta-D-ribosyl)imidazole-4-carboxamido]succinate + ADP + phosphate + 2 H(+) [RHEA:22628]
Step 2 of 2: adenylosuccinate lyase (EC 4.3.2.2). Genes: FHX40_2210 (A0A543IY53)
  N(6)-(1,2-dicarboxyethyl)-AMP = fumarate + AMP [RHEA:16853]
  (2S)-2-[5-amino-1-(5-phospho-beta-D-ribosyl)imidazole-4-carboxamido]succinate = 5-amino-1-(5-phospho-beta-D-ribosyl)imidazole-4-carboxamide + fumarate [RHEA:23920]

Sub-pathway: formate from 10-formyl-5,6,7,8-tetrahydrofolate
Step 1 of 1: formyltetrahydrofolate deformylase (EC 3.5.1.10). Genes: purU (FHX40_1619, A0A543IWH4)
  (6R)-10-formyltetrahydrofolate + H2O = (6S)-5,6,7,8-tetrahydrofolate + formate + H(+) [RHEA:19833]
